# DNA damage response > interstrand crosslink (ICL) repair

Organism: Lotus japonicus
Source: MapMan bin assignment (MapMan store resource 543)

DNA damage response > interstrand crosslink (ICL) repair > repair factor (SNM) (1):
lotjagi1g1v0636500

DNA damage response > interstrand crosslink (ICL) repair > dsDNA helicase (FANCJ) (1):
- lotjagi5g1v0000800

Identifier: 14.8
Parent bin: DNA damage response
Child terms with annotated genes: DNA damage response > interstrand crosslink (ICL) repair > repair factor (SNM) (1); DNA damage response > interstrand crosslink (ICL) repair > dsDNA helicase (FANCJ) (1)
